L-valine biosynthesis in Maribellus luteus

Class: Amino-acid biosynthesis. Proteins placed by automatic annotation (unreviewed entries).

Sub-pathway: L-valine from pyruvate
Step 1 of 4: acetolactate synthase (EC 2.2.1.6). Genes: ilvN (D1614_02025, A0A399T4B4), ilvB (D1614_02030, A0A399T6E0)
  2 pyruvate + H(+) = (2S)-2-acetolactate + CO2 [RHEA:25249]
Step 2 of 4: ketol-acid reductoisomerase (NADP(+)) (EC 1.1.1.86); ketol-acid reductoisomerase [NAD(P)(+)] (EC 1.1.1.383). Genes: ilvC (D1614_16545, A0A399SZ54)
  (2R)-2,3-dihydroxy-3-methylbutanoate + NADP(+) = (2S)-2-acetolactate + NADPH + H(+) [RHEA:22068]
  (2R,3R)-2,3-dihydroxy-3-methylpentanoate + NADP(+) = (S)-2-ethyl-2-hydroxy-3-oxobutanoate + NADPH + H(+) [RHEA:13493]
Step 3 of 4: dihydroxy-acid dehydratase (EC 4.2.1.9). Genes: ilvD (D1614_02035, A0A399T2V4)
  (2R)-2,3-dihydroxy-3-methylbutanoate = 3-methyl-2-oxobutanoate + H2O [RHEA:24809]
  (2R,3R)-2,3-dihydroxy-3-methylpentanoate = (S)-3-methyl-2-oxopentanoate + H2O [RHEA:27694]
Step 4 of 4: branched-chain-amino-acid transaminase (EC 2.6.1.42). Genes: D1614_09085 (A0A399T3C6)
  L-leucine + 2-oxoglutarate = 4-methyl-2-oxopentanoate + L-glutamate [RHEA:18321]
  L-isoleucine + 2-oxoglutarate = (S)-3-methyl-2-oxopentanoate + L-glutamate [RHEA:24801]
  L-valine + 2-oxoglutarate = 3-methyl-2-oxobutanoate + L-glutamate [RHEA:24813]
